# Vesicle trafficking > ER export trafficking > Coat protein II (COPII) coatomer machinery > coat protein complex > Sec23/24 cargo adaptor subcomplex > component Sec23

Organism: Sequoiadendron giganteum
Source: MapMan bin assignment (PLAZA 5.0)

Genes assigned to this bin (4):
SEGI_10620 SEGI_14915 SEGI_20599 SEGI_38249

Identifier: 22.1.1.1.3.1
Parent bin: Vesicle trafficking > ER export trafficking > Coat protein II (COPII) coatomer machinery > coat protein complex > Sec23/24 cargo adaptor subcomplex
